A KEGG organism pathway
Organism: Vibrio aestuarianus 08_114_4T3 (Prokaryotes > Bacteria > other Gammaproteobacteria > Vibrionales)
The steps and any description are KEGG's general ones. This genome's genes are matched to them by orthology.
Only part of this genome's gene assignments is listed here.

## Reactions
  2-Methylbut-2-enoyl-CoA => (2S,3S)-3-Hydroxy-2-methylbutanoyl-CoA. (2S,3S)-3-Hydroxy-2-methylbutanoyl-CoA <=> 2-Methylbut-2-enoyl-CoA + H2O (R04204, EC 4.2.1.17). Catalysed by 3-hydroxyacyl-CoA dehydrogenase / enoyl-CoA hydratase / 3-hydroxybutyryl-CoA epimerase: fadJ (MCL31_02080).
  (2S,3S)-3-Hydroxy-2-methylbutanoyl-CoA <=> 2-Methylacetoacetyl-CoA. (2S,3S)-3-Hydroxy-2-methylbutanoyl-CoA + NAD+ <=> 2-Methylacetoacetyl-CoA + NADH + H+ (R04203, EC 1.1.1.35). Catalysed by 3-hydroxyacyl-CoA dehydrogenase / enoyl-CoA hydratase / 3-hydroxybutyryl-CoA epimerase: fadJ.
  2-Methylacetoacetyl-CoA => Propanoyl-CoA + Acetyl-CoA. Propanoyl-CoA + Acetyl-CoA <=> CoA + 2-Methylacetoacetyl-CoA (R00927, EC 2.3.1.16). Catalysed by acetyl-CoA acyltransferase: fadI (MCL31_02085), fadA (MCL31_06975).
  Acetyl-CoA <=> Acetoacetyl-CoA. 2 Acetyl-CoA <=> CoA + Acetoacetyl-CoA (R00238, EC 2.3.1.16). Catalysed by acetyl-CoA acyltransferase: fadI, fadA.
  2-Methylprop-2-enoyl-CoA => (S)-3-Hydroxyisobutyryl-CoA. 2-Methylprop-2-enoyl-CoA + H2O <=> (S)-3-Hydroxyisobutyryl-CoA (R04224, EC 4.2.1.17). Catalysed by 3-hydroxyacyl-CoA dehydrogenase / enoyl-CoA hydratase / 3-hydroxybutyryl-CoA epimerase: fadJ.
  3-Methylcrotonyl-CoA <=> 3-Hydroxyisovaleryl-CoA. 3-Hydroxyisovaleryl-CoA <=> 3-Methylcrotonyl-CoA + H2O (R04137, EC 4.2.1.17). Catalysed by 3-hydroxyacyl-CoA dehydrogenase / enoyl-CoA hydratase / 3-hydroxybutyryl-CoA epimerase: fadJ.

Name of this pathway: Valine, leucine and isoleucine degradation - Vibrio aestuarianus 08_114_4T3
KEGG pathway vaes00280
Class: Metabolism > Amino acid metabolism
